One subsystem of Minicystis-rosea (paromita98/RECONSTRUCTION-OF-GENOME-SCALE-METABOLIC-MODEL), a genome-scale metabolic model of Minicystis rosea: 20 reactions and 5 genes.

reaction | equation | compartment | EC | gene rule | PMID
Palmitoyl-CoA hydrolase | H2O + Palmitoyl-CoA => H+ + CoA + Palmitate | cytosol | 3.1.2.2 | - | -
Dodecanoyl-[acyl-carrier-protein] hydrolase | H2O + Dodecanoyl-ACP => H+ + ACP + ddca | cytosol | 3.1.2.21 | NZ_CP016211_1_2309254_2307209 or NZ_CP016211_1_4736361_4734124 or NZ_CP016211_1_5119726_5121930 or NZ_CP016211_1_5125871_5124018 or NZ_CP016211_1_5372550_5370310 | -
fatty-acyl-ACP hydrolase | H2O + Decanoyl-ACP => H+ + ACP + Decanoate | cytosol | 3.1.2.14 | - | -
fatty-acyl-ACP hydrolase | H2O + Myristoyl-ACP => H+ + ACP + Myristic acid | cytosol | 3.1.2.14 | - | -
fatty-acyl-ACP hydrolase | H2O + Octanoyl-ACP => H+ + ACP + octanoate | cytosol | 3.1.2.14 | - | -
decanoyl-CoA hydrolase | H2O + Decanoyl-CoA => H+ + CoA + Decanoate | cytosol | 3.1.2.2 | - | -
lauroyl-CoA hydrolase | H2O + Lauroyl-CoA => H+ + CoA + ddca | cytosol | 3.1.2.2 | - | -
myristoyl-CoA hydrolase | H2O + Myristoyl-CoA => H+ + CoA + Myristic acid | cytosol | 3.1.2.2 | - | -
Stearoyl-CoA hydrolase | H2O + strcoa => H+ + CoA + ocdca | cytosol | 3.1.2.2 | - | -
fatty-acyl-ACP hydrolase | H2O + Octadecanoyl-ACP => H+ + ACP + ocdca | cytosol | 3.1.2.14 | - | -
Icosanoyl-CoA hydrolase | H2O + Icosanoyl-CoA => 2 H+ + CoA + Arachidic acid | cytosol | 3.1.2.2 | - | -
Oleoyl-CoA hydrolase | H2O + Oleoyl-CoA => H+ + CoA + Oleate | cytosol | 3.1.2.2 | - | -
Linoleoyl-CoA hydrolase | H2O + Linoleoyl-CoA => 2 H+ + CoA + Linoleate | cytosol | 3.1.2.2 | - | -
rxn11713 | H2O + alpha-Linolenoyl-CoA => 2 H+ + CoA + Linolenate | cytosol | 3.1.2.2 | - | -
rxn11714 | H2O + (5Z,8Z,11Z,14Z,17Z)-Icosapentaenoyl-CoA => 2 H+ + CoA + Eicosapentaenoic acid | cytosol | 3.1.2.2 | - | -
rxn11715 | H2O + (4Z,7Z,10Z,13Z,16Z,19Z)-Docosahexaenoyl-CoA => 2 H+ + CoA + Docosahexaenoic acid | cytosol | 3.1.2.2 | - | -
rxn11716 | H2O + gamma-Linolenoyl-CoA => 2 H+ + CoA + Gamolenic acid | cytosol | 3.1.2.2 | - | -
rxn11717 | H2O + 8,11,14-Icosatrienoyl-CoA => 2 H+ + CoA + 8,11,14-Icosatrienoate | cytosol | 3.1.2.2 | - | -
rxn11718 | H2O + Arachidonyl-CoA => 2 H+ + CoA + Arachidonate | cytosol | 3.1.2.2 | - | -
RXN-9548 | H2O + Stearoyl-[acyl-carrier protein] => H+ + ACP + ocdca | cytosol | 3.1.2.14 | - | -

Subsystem: bacterial bioluminescence